Solute transport > channels > fluoride anion export channel (FEX)
Gossypium hirsutum, MapMan bin assignment (PLAZA 5.0)

Identifier: 24.3.16
Parent bin: Solute transport > channels

Genes assigned to this bin (2):
- Gohir.A06G042200
- Gohir.D06G043200
